Glutamate biosynthesis V

Organism: Beta vulgaris
Source: Plant Reactome R-BVU-1119420; GO: L-glutamate biosynthetic process (GO:0097054)

Inferred computationally, by protein orthology, from the curated rice pathway; names of forms and residue numbers follow that pathway's proteins.

Parent pathway: Amino acid biosynthesis

Steps:

Reaction 1: L-glutamine+2-oxaloglutarate+ 2 reduced ferredoxins->2 L-glutamate+2 oxidized ferredoxins
2 a reduced ferredoxin + L-Gln + 2OG -> 2 L-Glu + 2 an oxidized ferredoxin
Location: plastid stroma
Catalysed by: LOC104889481, glutamate synthase (ferredoxin) activity (EC 1.4.7.1)
Where:
  L-Gln = L-glutamine zwitterion
  2OG = 2-oxoglutarate(2-)
  L-Glu = L-glutamate(1-)
Follows, from another pathway: Formation of L-Gln from L-Glu in cytosol (in Glutamine biosynthesis I)

Genes (1): LOC104889481